S-adenosyl-L-methionine biosynthesis in Allobrachymonas denitrificans DSM 15123

Class: Amino-acid biosynthesis. Proteins placed by automatic annotation (unreviewed entries).

Sub-pathway: S-adenosyl-L-methionine from L-methionine
Step 1 of 1: methionine adenosyltransferase (EC 2.5.1.6). Genes: metK (SAMN02745977_00305, A0A1H8DFD3)
  L-methionine + ATP + H2O = S-adenosyl-L-methionine + phosphate + diphosphate [RHEA:21080]
